One subsystem of Gut microbiome atlas model msp_0811, a genome-scale metabolic model of [Staphylococcus] sp. CAG:324 (metagenomic species pangenome msp_0811): 17 reactions.
The model file names no subsystems; reactions are grouped by the subsystem or pathway that their identifiers have in BiGG, VMH, KEGG or MetaCyc, so a group may be only a fragment of its pathway.

reaction | equation | compartment | EC | gene rule | PMID
ATP:oxaloacetate carboxy-lyase (transphosphorylating) | ATP + Oxaloacetate + H+ => ADP + CO2 + Phosphoenolpyruvate | cytosol | 4.1.1.49 | - | -
ATP:pyruvate O2-phosphotransferase | ADP + Phosphoenolpyruvate => ATP + Pyruvate | cytosol | 2.7.1.40 | - | -
(S)-Lactate:NAD+ oxidoreductase | NADH + Pyruvate + H+ => NAD + L-Lactate | cytosol | 1.1.1.27 | - | -
pyruvate:ferredoxin 2-oxidoreductase (CoA-acetylating) | CoA + Pyruvate + 2 Oxidizedferredoxin => CO2 + Acetyl-CoA + 2 H+ + 2 Reducedferredoxin | cytosol | 1.2.7.1 | - | -
2-Phospho-D-glycerate hydro-lyase | 2-Phospho-D-glycerate <=> H2O + Phosphoenolpyruvate | cytosol | 4.2.1.11 | - | -
Ethanol:NAD+ oxidoreductase | NAD + Ethanol <=> NADH + H+ + Acetaldehyde | cytosol | 1.1.1.1, 1.1.1.71 | - | -
alpha-D-Glucose 1-phosphate 1,6-phosphomutase | Glucose-1-phosphate <=> D-glucose-6-phosphate | cytosol | 5.4.2.2, 5.4.2.5 | - | -
alpha-D-Glucose 6-phosphate ketol-isomerase | D-glucose-6-phosphate <=> beta-D-Glucose 6-phosphate | cytosol | 5.1.3.15, 5.3.1.9 | - | -
beta-D-Glucose 6-phosphate ketol-isomerase | beta-D-Glucose 6-phosphate <=> D-fructose-6-phosphate | cytosol | 5.3.1.9 | - | -
D-Glyceraldehyde-3-phosphate ketol-isomerase | Glyceraldehyde3-phosphate <=> Glycerone-phosphate | cytosol | 5.3.1.1 | - | -
D-Glyceraldehyde-3-phosphate:NAD+ oxidoreductase(phosphorylating) | NAD + Phosphate + Glyceraldehyde3-phosphate <=> NADH + 1,3-Bisphospho-D-glycerate | cytosol | 1.2.1.12, 1.2.1.13, 1.2.1.59 | - | -
ATP:3-phospho-D-glycerate 1-phosphotransferase | ADP + 1,3-Bisphospho-D-glycerate => ATP + H+ + 3-Phosphoglycerate | cytosol | 2.7.2.3 | - | -
2-Phospho-D-glycerate 2,3-phosphomutase | 2-Phospho-D-glycerate <=> 3-Phosphoglycerate | cytosol | 5.4.2.1, 5.4.2.4 | - | -
alpha-D-Glucose 1-epimerase | D-Glucose <=> beta-D-Glucose | cytosol | 5.1.3.3 | - | -
ATP:D-glucose 6-phosphotransferase | ATP + beta-D-Glucose => ADP + beta-D-Glucose 6-phosphate | cytosol | 2.7.1.1, 2.7.1.2 | - | -
Arbutin 6-phosphate glucohydrolase | H2O + Arbutin-6P => Quinol + beta-D-Glucose 6-phosphate | cytosol | 3.2.1.86 | - | -
Salicin 6-phosphate glucohydrolase | H2O + Salicin-6P => beta-D-Glucose 6-phosphate + Saligenin | cytosol | 3.2.1.86 | - | -

Subsystem: Glycolysis / Gluconeogenesis